A KEGG organism pathway
Organism: Akkermansia massiliensis (Prokaryotes > Bacteria > Verrucomicrobiota > Akkermansia)
Genes are placed on KEGG's reference pathway by orthology. The organism may not use every step.

[Reaction sequence 1]
(1) UMP <=> UDP. ATP + UMP <=> ADP + UDP (R00158, EC 2.7.4.22). Catalysed by uridylate kinase: J5W79_07675.
(2) UDP <=> UTP. ATP + UDP <=> ADP + UTP (R00156, EC 2.7.4.6). Catalysed by nucleoside-diphosphate kinase: J5W79_09230.
(3) UTP => CTP. ATP + UTP + Ammonia <=> ADP + Orthophosphate + CTP (R00571, EC 6.3.4.2). Catalysed by CTP synthase: J5W79_01160. Alternatively: ATP + UTP + L-Glutamine + H2O <=> ADP + Orthophosphate + CTP + L-Glutamate (R00573, EC 6.3.4.2). Catalysed by CTP synthase: J5W79_01160.
(4) CTP <=> CDP. ATP + CDP <=> ADP + CTP (R00570, EC 2.7.4.6). Catalysed by nucleoside-diphosphate kinase: J5W79_09230.

[Reaction sequence 2 (genes listed for only part of it)]
(1) UDP => dUDP. dUDP + Thioredoxin disulfide + H2O <=> Thioredoxin + UDP (R02018, EC 1.17.4.1). Catalysed by ribonucleoside-diphosphate reductase alpha chain: J5W79_11050.
(2) dUDP <=> dUTP. ATP + dUDP <=> ADP + dUTP (R02331, EC 2.7.4.6). Catalysed by nucleoside-diphosphate kinase: J5W79_09230.
(3) dUTP => dUMP. Reaction R02100. No gene is listed for this step.
(4) dUMP => dTMP. dUMP + 5,10-Methylenetetrahydrofolate <=> Dihydrofolate + dTMP (R02101, EC 2.1.1.45). Catalysed by thymidylate synthase: J5W79_10720.
(5) dTMP => dTDP. ATP + dTMP <=> ADP + dTDP (R02094, EC 2.7.4.9). Catalysed by dTMP kinase: J5W79_11535.
(6) dTDP <=> dTTP. ATP + dTDP <=> ADP + dTTP (R02093, EC 2.7.4.6). Catalysed by nucleoside-diphosphate kinase: J5W79_09230.

[Reaction sequence 3]
(1) ADP => dADP. dADP + Thioredoxin disulfide + H2O <=> Thioredoxin + ADP (R02017, EC 1.17.4.1). Catalysed by ribonucleoside-diphosphate reductase alpha chain: J5W79_11050.
(2) dADP => dATP. ATP + dADP <=> ADP + dATP (R01137, EC 2.7.4.6). Catalysed by nucleoside-diphosphate kinase: J5W79_09230.
(3) New starting compound: GDP => dGDP. dGDP + Thioredoxin disulfide + H2O <=> GDP + Thioredoxin (R02019, EC 1.17.4.1). Catalysed by ribonucleoside-diphosphate reductase alpha chain: J5W79_11050.
(4) dGDP => dGTP. ATP + dGDP <=> ADP + dGTP (R01857, EC 2.7.4.6). Catalysed by nucleoside-diphosphate kinase: J5W79_09230.
(5) New starting compound: CDP => dCDP. dCDP + Thioredoxin disulfide + H2O <=> Thioredoxin + CDP (R02024, EC 1.17.4.1). Catalysed by ribonucleoside-diphosphate reductase alpha chain: J5W79_11050.
(6) dCDP <=> dCTP. ATP + dCDP <=> ADP + dCTP (R02326, EC 2.7.4.6). Catalysed by nucleoside-diphosphate kinase: J5W79_09230.
(7) New starting compound: UDP => dUDP. Reaction R02018 (J5W79_11050), as in step 1 of reaction sequence 2.
(8) dUDP <=> dUTP. Reaction R02331 (J5W79_09230), as in step 2 of reaction sequence 2.

[Further reactions]
  L-Glutamine => Carbamoyl phosphate. 2 ATP + L-Glutamine + HCO3- + H2O <=> 2 ADP + Orthophosphate + L-Glutamate + Carbamoyl phosphate (R00575, EC 6.3.5.5). Catalysed by carbamoyl-phosphate synthase large subunit: carB (J5W79_02285), carB (J5W79_07170); carbamoyl-phosphate synthase small subunit: carA (J5W79_02290).
  Carbamoyl phosphate => N-Carbamoyl-L-aspartate. Carbamoyl phosphate + L-Aspartate <=> Orthophosphate + N-Carbamoyl-L-aspartate (R01397, EC 2.1.3.2). Catalysed by aspartate carbamoyltransferase catalytic subunit: J5W79_00820.
  N-Carbamoyl-L-aspartate <=> (S)-Dihydroorotate. (S)-Dihydroorotate + H2O <=> N-Carbamoyl-L-aspartate (R01993, EC 3.5.2.3). Catalysed by dihydroorotase: J5W79_00815, pyrC (J5W79_10750).
  (S)-Dihydroorotate <=> Orotate. (S)-Dihydroorotate + Quinone <=> Orotate + Hydroquinone (R01868, EC 1.3.5.2). Catalysed by dihydroorotate dehydrogenase: J5W79_02345.
  Orotate + 5-Phospho-alpha-D-ribose 1-diphosphate <=> Orotidine 5'-phosphate. Orotidine 5'-phosphate + Diphosphate <=> Orotate + 5-Phospho-alpha-D-ribose 1-diphosphate (R01870, EC 2.4.2.10). Catalysed by orotate phosphoribosyltransferase: pyrE (J5W79_12425).
  Uracil => UMP. UMP + Diphosphate <=> Uracil + 5-Phospho-alpha-D-ribose 1-diphosphate (R00966, EC 2.4.2.9). Catalysed by pyrimidine operon attenuation protein / uracil phosphoribosyltransferase: pyrR (J5W79_00825).
  dUMP => dUDP. ATP + dUMP <=> ADP + dUDP (R02098, EC 2.7.4.9). Catalysed by dTMP kinase: J5W79_11535.
  dTTP => dTMP. dTTP + H2O <=> dTMP + Diphosphate (R11323, EC 3.6.1.9, 3.6.1.-). Catalysed by nucleoside triphosphate diphosphatase: mazG (J5W79_07400); nucleoside triphosphate pyrophosphatase: maf (J5W79_07290).
  UTP => UMP. UTP + H2O <=> UMP + Diphosphate (R00662, EC 3.6.1.9, 3.6.1.-). Catalysed by nucleoside triphosphate diphosphatase: mazG; nucleoside triphosphate pyrophosphatase: maf.
  UTP => dUTP. UTP + Formate <=> dUTP + CO2 + H2O (R11635, EC 1.1.98.6). Catalysed by ribonucleoside-triphosphate reductase (formate): J5W79_05620.
  CTP => CMP. CTP + H2O <=> CMP + Diphosphate (R00515, EC 3.6.1.9, 3.6.1.-). Catalysed by nucleoside triphosphate diphosphatase: mazG; nucleoside triphosphate pyrophosphatase: maf.
  CMP <=> CDP. ATP + CMP <=> ADP + CDP (R00512, EC 2.7.4.25). Catalysed by CMP/dCMP kinase: J5W79_07250.
  dCMP => dUMP. dCMP + H2O <=> dUMP + Ammonia (R01663, EC 3.5.4.12). Catalysed by dCMP deaminase: J5W79_02090.
  dCMP <=> dCDP. ATP + dCMP <=> ADP + dCDP (R01665, EC 2.7.4.25). Catalysed by CMP/dCMP kinase: J5W79_07250.
  2'-Deoxy-5-hydroxymethylcytidine-5'-diphosphate => 2'-Deoxy-5-hydroxymethylcytidine-5'-triphosphate. 2'-Deoxy-5-hydroxymethylcytidine-5'-diphosphate + ATP <=> 2'-Deoxy-5-hydroxymethylcytidine-5'-triphosphate + ADP (R00139, EC 2.7.4.6). Catalysed by nucleoside-diphosphate kinase: J5W79_09230.
  CTP => dCTP. CTP + Formate <=> dCTP + CO2 + H2O (R11636, EC 1.1.98.6). Catalysed by ribonucleoside-triphosphate reductase (formate): J5W79_05620.
  2',3'-Cyclic UMP => 3'-UMP. 2',3'-Cyclic UMP + H2O <=> 3'-UMP (R03538, EC 3.1.4.16). Catalysed by 2',3'-cyclic-nucleotide 2'-phosphodiesterase: J5W79_00415.
  2',3'-Cyclic CMP => 3'-CMP. 2',3'-Cyclic CMP + H2O <=> 3'-CMP (R03929, EC 3.1.4.16). Catalysed by 2',3'-cyclic-nucleotide 2'-phosphodiesterase: J5W79_00415.

Name of this pathway: Pyrimidine metabolism - Akkermansia massiliensis
KEGG pathway amak00240
Class: Metabolism > Nucleotide metabolism

[Modules complete in this genome]
  Pyrimidine ribonucleotide biosynthesis, UMP => UDP/UTP,CDP/CTP (M00052)
